Organism: Brassica napus. Proteins placed by automatic annotation (unreviewed entries).

Sub-pathway: iminoaspartate from L-aspartate (oxidase route)
Step 1 of 1: L-aspartate oxidase (EC 1.4.3.16). Genes: BnaC09g42780D (GSBRNA2T00031639001, A0A078FCV1)
  L-aspartate + O2 = iminosuccinate + H2O2 [RHEA:25876]

Sub-pathway: nicotinate D-ribonucleotide from nicotinate
Step 1 of 1: nicotinate phosphoribosyltransferase (EC 6.3.4.21). Genes: BnaA03g53820D (GSBRNA2T00043241001, A0A078GWL1), BnaA09g42000D (GSBRNA2T00083228001, A0A078I8A8), BnaCnng42860D (GSBRNA2T00040751001, A0A078JFV1), BnaC07g51220D (GSBRNA2T00054466001, A0A078JM98)
  5-phospho-alpha-D-ribose 1-diphosphate + nicotinate + ATP + H2O = nicotinate beta-D-ribonucleotide + ADP + phosphate + diphosphate [RHEA:36163]

Sub-pathway: nicotinate D-ribonucleotide from quinolinate
Step 1 of 1: nicotinate-nucleotide diphosphorylase (carboxylating) (EC 2.4.2.19). Genes: BnaC02g33940D (GSBRNA2T00063931001, A0A078HI06), BnaA02g26970D (GSBRNA2T00069580001, A0A078HUD6)
  nicotinate beta-D-ribonucleotide + CO2 + diphosphate = quinolinate + 5-phospho-alpha-D-ribose 1-diphosphate + 2 H(+) [RHEA:12733]

Sub-pathway: deamido-NAD(+) from nicotinate D-ribonucleotide
Step 1 of 1: nicotinate-nucleotide adenylyltransferase (EC 2.7.7.18); nicotinamide-nucleotide adenylyltransferase (EC 2.7.7.1). Genes: BnaC03g14040D (GSBRNA2T00060828001, A0A078FIP7), BnaA10g09920D (GSBRNA2T00095465001, A0A078FYD2), BnaC09g32370D (GSBRNA2T00040698001, A0A078GVG6), BnaA03g11210D (GSBRNA2T00062595001, A0A078HEH4)
  nicotinate beta-D-ribonucleotide + ATP + H(+) = deamido-NAD(+) + diphosphate [RHEA:22860]
  beta-nicotinamide D-ribonucleotide + ATP + H(+) = diphosphate + NAD(+) [RHEA:21360]

Sub-pathway: NAD(+) from deamido-NAD(+) (L-Gln route)
Step 1 of 1: NAD(+) synthase (glutamine-hydrolyzing) (EC 6.3.5.1). Genes: BnaC03g70140D (GSBRNA2T00032578001, A0A078F832), BnaA06g00540D (GSBRNA2T00024587001, A0A078GFB6)
  deamido-NAD(+) + L-glutamine + ATP + H2O = L-glutamate + AMP + diphosphate + NAD(+) + H(+) [RHEA:24384]

Not placed at a step:
Other members. Genes: BnaA06g34980D (GSBRNA2T00001899001, A0A078FX15)

Pathway: NAD(+) biosynthesis (cofactor biosynthesis) in Brassica napus.
